# Gas6
Organism: Mus musculus (translated from human by orthology)
Evidence: text mining, prediction, high-throughput screens or automatic expansion of pathway diagrams; not curated as such by hand
Identifier: Q61592
Protein name: Growth arrest-specific protein 6

Text-mined or predicted regulation:
1. Esr1 (Estrogen receptor) induces transcription of Gas6 [ExTRI, JASPAR, PAZAR, DoRothEA confidence C; PMID 17174935]
2. Nr3c2 represses transcription of Gas6 [GEREDB; PMID 19564549]
3. Transcription factors without a cited paper, each regulates transcription of Gas6: Bhlhe22, E2f7, Esr2, Mbd2, Mycn, Snai2, Tp63 [ReMap, DoRothEA confidence D]; Cebpa, Ctcf, Egr1, Foxa1, Hnf4a, Mitf, Tfap2c [PAZAR, DoRothEA confidence D]; Tp53 [PAZAR, ReMap, DoRothEA confidence B]; Znf263 [HOCOMOCO, JASPAR, PAZAR, DoRothEA confidence C]